9940 (GEMsforTrophicLevels): Beta oxidation of even-chain fatty acids (mitochondrial)
Organism: Ovis aries
59 reactions and 12 genes.

1. Medium-Chain Acyl Coenzyme A Dehydrogenase (HMR_3107), EC 1.3.8.7, 1.3.8.8, 1.3.8.9, 1.3.99.-
   docosanoyl-CoA + FAD -> (2E)-docosenoyl-CoA + FADH2  (mitochondria)
   Genes: ACADM or ACADVL or ACADL

2. Enoyl Coenzyme A Hydratase (HMR_3108), EC 4.2.1.17
   (2E)-docosenoyl-CoA + H2O -> 3-hydroxydocosanoyl-CoA  (mitochondria)
   Genes: HADHA and EHHADH and ECHS1

3. 3-Hydroxyacyl Coenzyme A Dehydrogenase (HMR_3109), EC 1.1.1.35, 1.1.1.211
   3-hydroxydocosanoyl-CoA + NAD+ -> 3-oxodocosanoyl-CoA + H+ + NADH  (mitochondria)
   Genes: HADHA and HSD17B10 and HADH

4. Acetyl Coenzyme A C-Acyltransferase (HMR_3110), EC 2.3.1.16, 1.1.1.211
   3-oxodocosanoyl-CoA + CoA -> acetyl-CoA + eicosanoyl-CoA  (mitochondria)
   Genes: HADHA and HADHB and ACAA2

5. Medium-Chain Acyl Coenzyme A Dehydrogenase (HMR_3111), EC 1.3.8.7, 1.3.8.8, 1.3.8.9, 1.3.99.-
   eicosanoyl-CoA + FAD -> (2E)-eicosenoyl-CoA + FADH2  (mitochondria)
   Genes: ACADM or ACADVL or ACADL

6. Enoyl Coenzyme A Hydratase (HMR_3112), EC 4.2.1.17
   (2E)-eicosenoyl-CoA + H2O -> 3-hydroxyeicosanoyl-CoA  (mitochondria)
   Genes: HADHA and EHHADH and ECHS1

7. 3-Hydroxyacyl Coenzyme A Dehydrogenase (HMR_3113), EC 1.1.1.35, 1.1.1.211
   3-hydroxyeicosanoyl-CoA + NAD+ -> 3-oxoeicosanoyl-CoA + H+ + NADH  (mitochondria)
   Genes: HADHA and HSD17B10 and HADH

8. Acetyl Coenzyme A C-Acyltransferase (HMR_3114), EC 2.3.1.16, 1.1.1.211
   3-oxoeicosanoyl-CoA + CoA -> acetyl-CoA + stearoyl-CoA  (mitochondria)
   Genes: HADHA and HADHB and ACAA2

9. Medium-Chain Acyl Coenzyme A Dehydrogenase (HMR_3115), EC 1.3.8.7, 1.3.8.8, 1.3.8.9, 1.3.99.-
   FAD + stearoyl-CoA -> (2E)-octadecenoyl-CoA + FADH2  (mitochondria)
   Genes: ACADM or ACADVL or ACADL

10. Enoyl Coenzyme A Hydratase (HMR_3116), EC 4.2.1.17
   (2E)-octadecenoyl-CoA + H2O -> 3-hydroxyoctadecanoyl-CoA  (mitochondria)
   Genes: HADHA and EHHADH and ECHS1

11. 3-Hydroxyacyl Coenzyme A Dehydrogenase (HMR_3117), EC 1.1.1.35, 1.1.1.211
   3-hydroxyoctadecanoyl-CoA + NAD+ -> 3-oxooctadecanoyl-CoA + H+ + NADH  (mitochondria)
   Genes: HADHA and HSD17B10 and HADH

12. HMR_3118, EC 2.3.1.16, 1.1.1.211
   3-oxooctadecanoyl-CoA + CoA -> acetyl-CoA + palmitoyl-CoA  (mitochondria)
   Genes: HADHA and HADHB and ACAA2

13. HMR_3121, EC 1.3.8.7, 1.3.8.8, 1.3.8.9, 1.3.99.-
   FAD + palmitoyl-CoA -> (2E)-hexadecenoyl-CoA + FADH2  (mitochondria)
   Genes: ACADM or ACADVL or ACADL
   Evidence: PMID 13295225, 1540149

14. HMR_3122, EC 4.2.1.17
   (2E)-hexadecenoyl-CoA + H2O -> (S)-3-hydroxyhexadecanoyl-CoA  (mitochondria)
   Genes: HADHA and EHHADH and ECHS1
   Evidence: PMID 8012501, 8188243, 1550553

15. HMR_3123, EC 1.1.1.35, 1.1.1.211
   (S)-3-hydroxyhexadecanoyl-CoA + NAD+ -> 3-oxopalmitoyl-CoA + H+ + NADH  (mitochondria)
   Genes: HADHA and HSD17B10 and HADH
   Evidence: PMID 10231530, 10329704, 1550553, 1651711, 7150615, 8188243, 8687463, 9553139

16. HMR_3125, EC 2.3.1.16, 1.1.1.211
   3-oxopalmitoyl-CoA + CoA -> acetyl-CoA + myristoyl-CoA  (mitochondria)
   Genes: HADHA and HADHB and ACAA2
   Evidence: PMID 10706581, 1121274, 1679347, 3194209, 6378901, 8241273

17. Medium-Chain Acyl Coenzyme A Dehydrogenase (HMR_3128), EC 1.3.8.7, 1.3.8.8, 1.3.8.9, 1.3.99.-
   FAD + myristoyl-CoA -> (2E)-tetradecenoyl-CoA + FADH2  (mitochondria)
   Genes: ACADM or ACADVL or ACADL
   Evidence: PMID 13295225, 1540149

18. HMR_3129, EC 4.2.1.17
   (2E)-tetradecenoyl-CoA + H2O -> (S)-3-hydroxytetradecanoyl-CoA  (mitochondria)
   Genes: HADHA and EHHADH and ECHS1
   Evidence: PMID 8012501, 8188243, 1550553

19. HMR_3130, EC 1.1.1.35, 1.1.1.211
   (S)-3-hydroxytetradecanoyl-CoA + NAD+ -> 3-oxotetradecanoyl-CoA + H+ + NADH  (mitochondria)
   Genes: HADHA and HSD17B10 and HADH
   Evidence: PMID 10231530, 10329704, 1550553, 1651711, 7150615, 8188243, 8687463, 9553139

20. HMR_3132, EC 2.3.1.16, 1.1.1.211
   3-oxotetradecanoyl-CoA + CoA -> acetyl-CoA + lauroyl-CoA  (mitochondria)
   Genes: HADHA and HADHB and ACAA2
   Evidence: PMID 1121274, 1679347, 3194209, 6378901, 8241273, 1550553

21. HMR_3135, EC 1.3.8.7, 1.3.8.8, 1.3.8.9, 1.3.99.-
   FAD + lauroyl-CoA -> (2E)-dodecenoyl-CoA + FADH2  (mitochondria)
   Genes: ACADM or ACADVL or ACADL
   Evidence: PMID 13295225, 1540149

22. HMR_3136, EC 4.2.1.17
   (2E)-dodecenoyl-CoA + H2O -> (S)-3-hydroxydodecanoyl-CoA  (mitochondria)
   Genes: HADHA and EHHADH and ECHS1
   Evidence: PMID 8012501, 8188243, 13295248

23. HMR_3137, EC 1.1.1.35, 1.1.1.211
   (S)-3-hydroxydodecanoyl-CoA + NAD+ -> 3-oxododecanoyl-CoA + H+ + NADH  (mitochondria)
   Genes: HADHA and HSD17B10 and HADH
   Evidence: PMID 10231530, 10329704, 1550553, 1651711, 7150615, 8188243, 8687463, 9553139

24. HMR_3139, EC 2.3.1.16, 1.1.1.211
   3-oxododecanoyl-CoA + CoA -> acetyl-CoA + decanoyl-CoA  (mitochondria)
   Genes: HADHA and HADHB and ACAA2
   Evidence: PMID 1121274, 1679347, 3194209, 6378901, 8241273, 1550553

25. HMR_3142, EC 1.3.8.7, 1.3.99.-
   decanoyl-CoA + FAD -> (2E)-decenoyl-CoA + FADH2  (mitochondria)
   Genes: ACADM
   Evidence: PMID 13295225, 3597357

26. HMR_3143, EC 4.2.1.17
   (2E)-decenoyl-CoA + H2O -> (S)-hydroxydecanoyl-CoA  (mitochondria)
   Genes: HADHA and EHHADH and ECHS1
   Evidence: PMID 8012501, 8188243, 13295248

27. HMR_3144, EC 1.1.1.35, 1.1.1.211
   (S)-hydroxydecanoyl-CoA + NAD+ -> 3-oxodecanoyl-CoA + H+ + NADH  (mitochondria)
   Genes: HADHA and HSD17B10 and HADH
   Evidence: PMID 10231530, 10329704, 1550553, 1651711, 7150615, 8188243, 8687463, 9553139

28. HMR_3146, EC 2.3.1.16, 1.1.1.211
   3-oxodecanoyl-CoA + CoA -> acetyl-CoA + octanoyl-CoA  (mitochondria)
   Genes: HADHA and HADHB and ACAA2
   Evidence: PMID 1121274, 1679347, 3194209, 6378901, 8241273, 1550553

29. Medium-Chain Acyl Coenzyme A Dehydrogenase (HMR_3149), EC 1.3.8.7, 1.3.99.-
   FAD + octanoyl-CoA -> (2E)-octenoyl-CoA + FADH2  (mitochondria)
   Genes: ACADM
   Evidence: PMID 13295225, 3597357

30. HMR_3150, EC 4.2.1.17
   (2E)-octenoyl-CoA + H2O -> (S)-hydroxyoctanoyl-CoA  (mitochondria)
   Genes: HADHA and EHHADH and ECHS1
   Evidence: PMID 8012501, 8188243, 13295248

31. HMR_3151, EC 1.1.1.35, 1.1.1.211
   (S)-hydroxyoctanoyl-CoA + NAD+ -> 3-oxooctanoyl-CoA + H+ + NADH  (mitochondria)
   Genes: HADHA and HSD17B10 and HADH
   Evidence: PMID 10231530, 10329704, 1550553, 1651711, 7150615, 8188243, 8687463, 9553139

32. HMR_3153, EC 2.3.1.16, 1.1.1.211
   3-oxooctanoyl-CoA + CoA -> acetyl-CoA + hexanoyl-CoA  (mitochondria)
   Genes: HADHA and HADHB and ACAA2
   Evidence: PMID 1121274, 1679347, 3194209, 6378901, 8241273, 1550553

33. HMR_3156, EC 1.3.8.5
   FAD + hexanoyl-CoA -> (2E)-hexenoyl-CoA + FADH2  (mitochondria)
   Genes: ACADSB
   Evidence: PMID 13295225, 3597357

34. HMR_3157, EC 4.2.1.17
   (2E)-hexenoyl-CoA + H2O -> (S)-hydroxyhexanoyl-CoA  (mitochondria)
   Genes: HADHA and EHHADH and ECHS1
   Evidence: PMID 8012501, 8188243

35. HMR_3158, EC 1.1.1.35, 1.1.1.211
   (S)-hydroxyhexanoyl-CoA + NAD+ -> 3-oxohexanoyl-CoA + H+ + NADH  (mitochondria)
   Genes: HADHA and HSD17B10 and HADH
   Evidence: PMID 10231530, 10329704, 1550553, 1651711, 7150615, 8188243, 8687463, 9553139

36. HMR_3160, EC 2.3.1.16, 1.1.1.211
   3-oxohexanoyl-CoA + CoA -> acetyl-CoA + butyryl-CoA  (mitochondria)
   Genes: HADHA and HADHB and ACAA2
   Evidence: PMID 10806397, 1121274, 1679347, 1735445, 1979337, 2048733, 3194209, 6378901, 8241273, 1550553

37. Enoyl Coenzyme A Hydratase (HMR_3398), EC 4.2.1.17, 1.1.1.35, 1.1.1.211, 1.3.8.7, 1.3.8.8, 1.3.8.9, 2.3.1.16
   (9E)-tetradecenoyl-CoA + 6 CoA + 5 FAD + 6 H2O + 6 NAD+ -> 7 acetyl-CoA + 5 FADH2 + 6 H+ + 6 NADH  (mitochondria)
   Genes: HADHA or HADHB or ACADM or HSD17B10 or ECHS1 or ACAA2 or ACADVL or ACADL or HADH or ACAA1

38. Enoyl Coenzyme A Hydratase (HMR_3406), EC 4.2.1.17, 1.1.1.35, 1.1.1.211, 1.3.8.7, 1.3.8.8, 1.3.8.9, 2.3.1.16
   (13Z)-octadecenoyl-CoA + 8 CoA + 7 FAD + 8 H2O + 8 NAD+ -> 9 acetyl-CoA + 7 FADH2 + 8 H+ + 8 NADH  (mitochondria)
   Genes: HADHA or HADHB or ACADM or HSD17B10 or ECHS1 or ACAA2 or ACADVL or ACADL or HADH or ACAA1

39. Enoyl Coenzyme A Hydratase (HMR_3407), EC 4.2.1.17, 1.1.1.35, 1.1.1.211, 1.3.8.7, 1.3.8.8, 1.3.8.9, 2.3.1.16
   (9E)-octadecenoyl-CoA + 8 CoA + 7 FAD + 8 H2O + 8 NAD+ -> 9 acetyl-CoA + 7 FADH2 + 8 H+ + 8 NADH  (mitochondria)
   Genes: HADHA or HADHB or ACADM or HSD17B10 or ECHS1 or ACAA2 or ACADVL or ACADL or HADH or ACAA1

40. Enoyl Coenzyme A Hydratase (HMR_3408), EC 4.2.1.17, 1.1.1.35, 1.1.1.211, 1.3.8.7, 1.3.8.8, 1.3.8.9, 2.3.1.16
   (7Z)-octadecenoyl-CoA + 8 CoA + 7 FAD + 8 H2O + 8 NAD+ -> 9 acetyl-CoA + 7 FADH2 + 8 H+ + 8 NADH  (mitochondria)
   Genes: HADHA or HADHB or ACADM or HSD17B10 or ECHS1 or ACAA2 or ACADVL or ACADL or HADH or ACAA1

41. Enoyl Coenzyme A Hydratase (HMR_3409), EC 4.2.1.17, 1.1.1.35, 1.1.1.211, 1.3.8.7, 1.3.8.8, 1.3.8.9, 2.3.1.16
   (6Z,9Z)-octadecadienoyl-CoA + 8 CoA + 6 FAD + 8 H2O + 8 NAD+ -> 9 acetyl-CoA + 6 FADH2 + 8 H+ + 8 NADH  (mitochondria)
   Genes: HADHA or HADHB or ACADM or HSD17B10 or ECHS1 or ACAA2 or ACADVL or ACADL or HADH or ACAA1

42. Enoyl Coenzyme A Hydratase (HMR_3411), EC 4.2.1.17, 1.1.1.35, 1.1.1.211, 1.3.8.7, 1.3.8.8, 1.3.8.9, 2.3.1.16
   9-eicosenoyl-CoA + 9 CoA + 8 FAD + 9 H2O + 9 NAD+ -> 10 acetyl-CoA + 8 FADH2 + 9 H+ + 9 NADH  (mitochondria)
   Genes: HADHA or HADHB or ACADM or HSD17B10 or ECHS1 or ACAA2 or ACADVL or ACADL or HADH or ACAA1

43. Enoyl Coenzyme A Hydratase (HMR_3413), EC 4.2.1.17, 1.1.1.35, 1.1.1.211, 1.3.8.7, 1.3.8.8, 1.3.8.9, 2.3.1.16
   (8Z,11Z)-eicosadienoyl-CoA + 9 CoA + 7 FAD + 9 H2O + 9 NAD+ -> 10 acetyl-CoA + 7 FADH2 + 9 H+ + 9 NADH  (mitochondria)
   Genes: HADHA or HADHB or ACADM or HSD17B10 or ECHS1 or ACAA2 or ACADVL or ACADL or HADH or ACAA1

44. Enoyl Coenzyme A Hydratase (HMR_3414), EC 4.2.1.17, 1.1.1.35, 1.1.1.211, 1.3.8.7, 1.3.8.8, 1.3.8.9, 2.3.1.16
   (5Z,8Z,11Z)-eicosatrienoyl-CoA + 9 CoA + 6 FAD + 9 H2O + 9 NAD+ -> 10 acetyl-CoA + 6 FADH2 + 9 H+ + 9 NADH  (mitochondria)
   Genes: HADHA or HADHB or ACADM or HSD17B10 or ECHS1 or ACAA2 or ACADVL or ACADL or HADH or ACAA1

45. Enoyl Coenzyme A Hydratase (HMR_3416), EC 4.2.1.17, 1.1.1.35, 1.1.1.211, 1.3.8.7, 1.3.8.8, 1.3.8.9, 2.3.1.16
   (11Z)-docosenoyl-CoA + 10 CoA + 9 FAD + 10 H2O + 10 NAD+ -> 11 acetyl-CoA + 9 FADH2 + 10 H+ + 10 NADH  (mitochondria)
   Genes: HADHA or HADHB or ACADM or HSD17B10 or ECHS1 or ACAA2 or ACADVL or ACADL or HADH or ACAA1

46. Enoyl Coenzyme A Hydratase (HMR_3421), EC 4.2.1.17, 1.1.1.35, 1.1.1.211, 1.3.8.7, 1.3.8.8, 1.3.8.9, 2.3.1.16
   (7Z,10Z,13Z,16Z)-docosatetraenoyl-CoA + 10 CoA + 6 FAD + 10 H2O + 10 NAD+ -> 11 acetyl-CoA + 6 FADH2 + 10 H+ + 10 NADH  (mitochondria)
   Genes: HADHA or HADHB or ACADM or HSD17B10 or ECHS1 or ACAA2 or ACADVL or ACADL or HADH or ACAA1

47. Enoyl Coenzyme A Hydratase (HMR_3422), EC 4.2.1.17, 1.1.1.35, 1.1.1.211, 1.3.8.7, 1.3.8.8, 1.3.8.9, 2.3.1.16
   (4Z,7Z,10Z,13Z,16Z)-docosapentaenoyl-CoA + 10 CoA + 5 FAD + 10 H2O + 10 NAD+ -> 11 acetyl-CoA + 5 FADH2 + 10 H+ + 10 NADH  (mitochondria)
   Genes: HADHA or HADHB or ACADM or HSD17B10 or ECHS1 or ACAA2 or ACADVL or ACADL or HADH or ACAA1

48. Enoyl Coenzyme A Hydratase (HMR_3423), EC 4.2.1.17, 1.1.1.35, 1.1.1.211, 1.3.8.7, 1.3.8.8, 1.3.8.9, 2.3.1.16
   (11Z,14Z)-eicosadienoyl-CoA + 9 CoA + 7 FAD + 9 H2O + 9 NAD+ -> 10 acetyl-CoA + 7 FADH2 + 9 H+ + 9 NADH  (mitochondria)
   Genes: HADHA or HADHB or ACADM or HSD17B10 or ECHS1 or ACAA2 or ACADVL or ACADL or HADH or ACAA1

49. Enoyl Coenzyme A Hydratase (HMR_3424), EC 4.2.1.17, 1.1.1.35, 1.1.1.211, 1.3.8.7, 1.3.8.8, 1.3.8.9, 2.3.1.16
   (13Z,16Z)-docosadienoyl-CoA + 10 CoA + 8 FAD + 10 H2O + 10 NAD+ -> 11 acetyl-CoA + 8 FADH2 + 10 H+ + 10 NADH  (mitochondria)
   Genes: HADHA or HADHB or ACADM or HSD17B10 or ECHS1 or ACAA2 or ACADVL or ACADL or HADH or ACAA1

50. Enoyl Coenzyme A Hydratase (HMR_3425), EC 4.2.1.17, 1.1.1.35, 1.1.1.211, 1.3.8.7, 1.3.8.8, 1.3.8.9, 2.3.1.16
   10,13,16-docosatrienoyl-CoA + 10 CoA + 7 FAD + 10 H2O + 10 NAD+ -> 11 acetyl-CoA + 7 FADH2 + 10 H+ + 10 NADH  (mitochondria)
   Genes: HADHA or HADHB or ACADM or HSD17B10 or ECHS1 or ACAA2 or ACADVL or ACADL or HADH or ACAA1

51. Enoyl Coenzyme A Hydratase (HMR_3426), EC 4.2.1.17, 1.1.1.35, 1.1.1.211, 1.3.8.7, 1.3.8.8, 1.3.8.9, 2.3.1.16
   8 CoA + 5 FAD + 8 H2O + linolenoyl-CoA + 8 NAD+ -> 9 acetyl-CoA + 5 FADH2 + 8 H+ + 8 NADH  (mitochondria)
   Genes: HADHA or HADHB or ACADM or HSD17B10 or ECHS1 or ACAA2 or ACADVL or ACADL or HADH or ACAA1

52. Enoyl Coenzyme A Hydratase (HMR_9719), EC 4.2.1.17, 1.1.1.35, 1.1.1.211, 1.3.8.7, 1.3.8.8, 1.3.8.9, 2.3.1.16
   (6Z,9Z,12Z,15Z)-octadecatetraenoyl-CoA + 8 CoA + 4 FAD + 8 H2O + 8 NAD+ -> 9 acetyl-CoA + 4 FADH2 + 8 H+ + 8 NADH  (mitochondria)
   Genes: HADHA or HADHB or ACADM or HSD17B10 or ECHS1 or ACAA2 or ACADVL or ACADL or HADH or ACAA1

53. Enoyl Coenzyme A Hydratase (HMR_3427), EC 4.2.1.17, 1.1.1.35, 1.1.1.211, 1.3.8.7, 1.3.8.8, 1.3.8.9, 2.3.1.16
   (8Z,11Z,14Z,17Z)-eicosatetraenoyl-CoA + 9 CoA + 5 FAD + 9 H2O + 9 NAD+ -> 10 acetyl-CoA + 5 FADH2 + 9 H+ + 9 NADH  (mitochondria)
   Genes: HADHA or HADHB or ACADM or HSD17B10 or ECHS1 or ACAA2 or ACADVL or ACADL or HADH or ACAA1

54. Enoyl Coenzyme A Hydratase (HMR_3428), EC 4.2.1.17, 1.1.1.35, 1.1.1.211, 1.3.8.7, 1.3.8.8, 1.3.8.9, 2.3.1.16
   (5Z,8Z,11Z,14Z,17Z)-eicosapentaenoyl-CoA + 9 CoA + 4 FAD + 9 H2O + 9 NAD+ -> 10 acetyl-CoA + 4 FADH2 + 9 H+ + 9 NADH  (mitochondria)
   Genes: HADHA or HADHB or ACADM or HSD17B10 or ECHS1 or ACAA2 or ACADVL or ACADL or HADH or ACAA1

55. Enoyl Coenzyme A Hydratase (HMR_3429), EC 4.2.1.17, 1.1.1.35, 1.1.1.211, 1.3.8.7, 1.3.8.8, 1.3.8.9, 2.3.1.16
   (7Z,10Z,13Z,16Z,19Z)-docosapentaenoyl-CoA + 10 CoA + 5 FAD + 10 H2O + 10 NAD+ -> 11 acetyl-CoA + 5 FADH2 + 10 H+ + 10 NADH  (mitochondria)
   Genes: HADHA or HADHB or ACADM or HSD17B10 or ECHS1 or ACAA2 or ACADVL or ACADL or HADH or ACAA1

56. HMR_3430, EC 4.2.1.17, 1.1.1.35, 1.1.1.211, 1.3.8.7, 1.3.8.8, 1.3.8.9, 2.3.1.16
   (4Z,7Z,10Z,13Z,16Z,19Z)-docosahexaenoyl-CoA + 10 CoA + 4 FAD + 10 H2O + 10 NAD+ -> 11 acetyl-CoA + 4 FADH2 + 10 H+ + 10 NADH  (mitochondria)
   Genes: HADHA or HADHB or ACADM or HSD17B10 or ECHS1 or ACAA2 or ACADVL or ACADL or HADH or ACAA1

57. Enoyl Coenzyme A Hydratase (HMR_3431), EC 4.2.1.17, 1.1.1.35, 1.1.1.211, 1.3.8.7, 1.3.8.8, 1.3.8.9, 2.3.1.16
   (11Z,14Z,17Z)-eicosatrienoyl-CoA + 9 CoA + 6 FAD + 9 H2O + 9 NAD+ -> 10 acetyl-CoA + 6 FADH2 + 9 H+ + 9 NADH  (mitochondria)
   Genes: HADHA or HADHB or ACADM or HSD17B10 or ECHS1 or ACAA2 or ACADVL or ACADL or HADH or ACAA1

58. Enoyl Coenzyme A Hydratase (HMR_3432), EC 4.2.1.17, 1.1.1.35, 1.1.1.211, 1.3.8.7, 1.3.8.8, 1.3.8.9, 2.3.1.16
   13,16,19-docosatrienoyl-CoA + 10 CoA + 7 FAD + 10 H2O + 10 NAD+ -> 11 acetyl-CoA + 7 FADH2 + 10 H+ + 10 NADH  (mitochondria)
   Genes: HADHA or HADHB or ACADM or HSD17B10 or ECHS1 or ACAA2 or ACADVL or ACADL or HADH or ACAA1

59. Enoyl Coenzyme A Hydratase (HMR_3433), EC 4.2.1.17, 1.1.1.35, 1.1.1.211, 1.3.8.7, 1.3.8.8, 1.3.8.9, 2.3.1.16
   10,13,16,19-docosatetraenoyl-CoA + 10 CoA + 6 FAD + 10 H2O + 10 NAD+ -> 11 acetyl-CoA + 6 FADH2 + 10 H+ + 10 NADH  (mitochondria)
   Genes: HADHA or HADHB or ACADM or HSD17B10 or ECHS1 or ACAA2 or ACADVL or ACADL or HADH or ACAA1